Organism: Letharia columbiana. Proteins placed by automatic annotation (unreviewed entries).

Sub-pathway: D-ribose 5-phosphate from beta-D-ribopyranose
Step 2 of 2: ribokinase (EC 2.7.1.15). Genes: HO173_011263 (A0A8H6FJP8)
  D-ribose + ATP = D-ribose 5-phosphate + ADP + H(+) [RHEA:13697]

Pathway: D-ribose degradation (carbohydrate metabolism) in Letharia columbiana.
